Photosynthesis > calvin cycle > ribulose-1,5-bisphosphat carboxylase/oxygenase (RuBisCo) activity > RuBisCo assembly > assembly factor (BSD2)
Cucumis sativus, MapMan bin assignment (MapMan store resource 536)

Identifier: 1.2.1.2.7
Parent bin: Photosynthesis > calvin cycle > ribulose-1,5-bisphosphat carboxylase/oxygenase (RuBisCo) activity > RuBisCo assembly

Genes assigned to this bin (2):
- csav3_2g002870
- csav3_3g046470
